CDP-diacylglycerol biosynthesis in Candidatus Pelagibacter giovannonii

Class: Phospholipid metabolism. Proteins placed by automatic annotation (unreviewed entries).

Sub-pathway: CDP-diacylglycerol from sn-glycerol 3-phosphate
Step 3 of 3: phosphatidate cytidylyltransferase (EC 2.7.7.41). Genes: E5R92_01435 (A0A6H1Q2U3)
  a 1,2-diacyl-sn-glycero-3-phosphate + CTP + H(+) = a CDP-1,2-diacyl-sn-glycerol + diphosphate [RHEA:16229]
